Glutathione metabolism in Bacteroides luhongzhouii
Subsystem of 2650158.4 (emmamglass/ProbioticsAndWomensHealth), a genome-scale metabolic model of Bacteroides luhongzhouii. It holds 5 reactions and 12 genes.
The model file names no subsystems; reactions are grouped by the subsystem or pathway that their identifiers have in BiGG, VMH, KEGG or MetaCyc, so a group may be only a fragment of its pathway.
The model names genes by KEGG entries, such as asx:CDL62_03600. These are probably homologs, not this organism's own genes.

1. Cytosol Aminopeptidase (rxn31689_c), EC 3.4.11.1, 3.4.11.2, 3.4.11.23
   R-S-Cysteinylglycine + H2O ⇌ Glycine + R-S-Alanine  (cytosol)
   Genes: asx:CDL62_03600 or boa:Bovatus_01695 or tid:Thein_1728 or bxy:BXY_31370 or selt:BCS37_04265 or nco:AAW31_09975

2. L-cysteinylglycine dipeptidase (rxn32991_c), EC 3.4.11.1, 3.4.11.2, 3.4.11.23
   Cys-Gly + H2O ⇌ L-Cysteine + Glycine  (cytosol)
   Genes: asx:CDL62_03600 or boa:Bovatus_01695 or tid:Thein_1728 or bxy:BXY_31370 or selt:BCS37_04265 or nco:AAW31_09975

3. Isocitrate Dehydrogenase (Nadp+) (rxn33806_c), EC 1.1.1.42
   NADP + Isocitrate → NADPH + CO2 + 2-Oxoglutarate  (cytosol)
   Genes: boa:Bovatus_02115

4. GLUTATHIONE PEROXIDASE 6 (rxn33349_c), EC 1.11.1.9
   H2O2 + 2 GSH → 2 H2O + Oxidized glutathione  (cytosol)
   Genes: apm:HIMB5_00006620 or boa:Bovatus_04116 or lpy:FIV34_09010 or eli:ELI_06990

5. Glutathione Reductase (Nadph) (rxn32133_c), EC 1.6.4.2, 1.8.1.7
   NADPH + H+ + Oxidized glutathione ⇌ NADP + 2 GSH  (cytosol)
   Genes: llm:llmg_2331

Genes: asx:CDL62_03600, boa:Bovatus_01695, tid:Thein_1728, bxy:BXY_31370, selt:BCS37_04265, nco:AAW31_09975, boa:Bovatus_02115, apm:HIMB5_00006620, boa:Bovatus_04116, lpy:FIV34_09010, eli:ELI_06990, llm:llmg_2331